Phosphatidylethanolamine biosynthesis in Oesophagostomum dentatum

Class: Phospholipid metabolism. Proteins placed by automatic annotation (unreviewed entries).

Other members. Genes: OESDEN_20245 (A0A0B1S588), OESDEN_09473 (A0A0B1SZJ6), OESDEN_10544 (A0A0B1T1L3), OESDEN_02891 (A0A0B1TP56)
